Hexose metabolism in Flavobacterium beibuense

Class: Carbohydrate metabolism. Proteins placed by automatic annotation (unreviewed entries).

Member: aldose 1-epimerase (EC 5.1.3.3). Genes: NU09_2072 (A0A444WAZ2), NU09_0592 (A0A444WGG4)
  alpha-D-glucose = beta-D-glucose [RHEA:10264]
